One subsystem of EMBL GEMs Thalassospira alkalitolerans JCM 18968, a genome-scale metabolic model of Thalassospira alkalitolerans JCM 18968: 10 reactions and 8 genes.
The model file names no subsystems; reactions are grouped by the subsystem or pathway that their identifiers have in BiGG, VMH, KEGG or MetaCyc, so a group may be only a fragment of its pathway.

1. L-alanine dehydrogenase, EC 1.4.1.1
   L-Alanine + H2O + NAD+ -> H+ + NADH + Ammonium + Pyruvate  (cytosol)
   Genes: WP_085618367.1

2. Citramalate synthase
   Acetyl-CoA + H2O + Pyruvate -> CoA + H+ + Citramalate  (cytosol)
   Genes: WP_085621269.1

3. Citramalate dehydratase
   Citramalate <-> H2O + Citraconate  (cytosol)

4. 3-methylmalate hydratase, EC 4.2.1.35
   H2O + Citraconate <-> D-erythro-3-Methylmalate  (cytosol)

5. 3-methylmalate dehydrogenase, EC 1.1.1
   NAD+ + D-erythro-3-Methylmalate -> H+ + NADH + 2-methyl-3-oxosuccinate  (cytosol)
   Genes: WP_085619764.1

6. 2-methyl-3-oxosuccinate decarboxylation, EC 4.1.1.3
   H+ + 2-methyl-3-oxosuccinate -> 2-Oxobutanoate + CO2  (cytosol)
   Genes: none (spontaneous)

7. Carboxyspermidine dehydrogenase, EC 1.5.1.43
   L-Aspartate 4-semialdehyde + H+ + NADPH + Putrescine -> H2O + NADP+ + Carboxyspermidine  (cytosol)
   Genes: WP_085619960.1

8. Carboxynorspermidine decarboxylase, EC 4.1.1.96
   H+ + Carboxyspermidine -> CO2 + Spermidine  (cytosol)
   Genes: WP_085619959.1

9. Ornithine transacetylase, EC 2.3.1.35
   N2-Acetyl-L-ornithine + L-Glutamate <-> N-Acetyl-L-glutamate + Ornithine  (cytosol)
   Genes: WP_085616860.1 or WP_085617163.1

10. Phenylacetate-CoA ligase (hydroxyphenylacetate), EC 6.2.1.-
   ATP + CoA + 4-Hydroxyphenylacetate -> AMP + Diphosphate + 4 Hydroxyphenylacetyl CoA C29H42N7O18P3S  (cytosol)
   Genes: WP_085620740.1

Genes: WP_085619764.1, WP_085618367.1, WP_085621269.1, WP_085619959.1, WP_085619960.1, WP_085616860.1, WP_085617163.1, WP_085620740.1

Subsystem: Amino Acid Metabolism